# Clade-specific metabolism > Brassicaceae > glucosinolate biosynthesis > methylthioalkylmalate synthase

Organism: Arabidopsis thaliana
Source: MapMan bin assignment (MapMan store resource 532)

Genes assigned to this bin (2):
- MAM1 (methylthioalkylmalate synthase 1)
- IMS2 (2-isopropylmalate synthase 2)

Identifier: 30.1.1.2
Parent bin: Clade-specific metabolism > Brassicaceae > glucosinolate biosynthesis
